MapMan bin: Protein modification > lipidation > glycophosphatidylinositol (GPI) anchor addition > GPI pre-assembly > mannosyltransferase-I complex > stabilizing component PIG-X
Species: Solanum tuberosum
Database: MapMan bin assignment (PLAZA 5.0)
Identifier: 18.3.4.1.3.2
Parent bin: Protein modification > lipidation > glycophosphatidylinositol (GPI) anchor addition > GPI pre-assembly > mannosyltransferase-I complex

Genes assigned to this bin (1):
- LOC102580422 (phosphatidylinositol-glycan biosynthesis class X protein)
